Glycerolipid metabolism in Salipiger mucosus DSM 16094
Subsystem of EMBL GEMs Salipiger mucosus DSM 16094, a genome-scale metabolic model of Salipiger mucosus DSM 16094. It holds 3 reactions and 7 genes.
The model file names no subsystems; reactions are grouped by the subsystem or pathway that their identifiers have in BiGG, VMH, KEGG or MetaCyc, so a group may be only a fragment of its pathway.

reaction | equation | compartment | EC | gene rule | PMID
Alcohol dehydrogenase  glycerol  NADP | D-Glyceraldehyde + H+ + NADPH => Glycerol + NADP+ | cytosol | 1.1.1.72 | WP_020041068.1 or WP_020041211.1 | -
Dihydroxyacetone kinase | ATP + Dihydroxyacetone => ADP + Dihydroxyacetone phosphate + H+ | cytosol | 2.7.1.29 | WP_020039847.1 or WP_020039848.1 or WP_020043463.1 | -
D-Glyceraldehyde dehydrogenase | D-Glyceraldehyde + H2O + NAD+ => (R)-Glycerate + 2 H+ + NADH | cytosol | 1.2.1.3 | WP_020042025.1 or WP_037372669.1 | -

Genes: WP_020041068.1, WP_020041211.1, WP_020039847.1, WP_020039848.1, WP_020043463.1, WP_020042025.1, WP_037372669.1